L-threonine biosynthesis in Natronococcus pandeyae

Class: Amino-acid biosynthesis. Proteins placed by automatic annotation (unreviewed entries).

Sub-pathway: L-threonine from L-aspartate
Step 1 of 5: aspartate kinase (EC 2.7.2.4). Genes: CV102_05195 (A0A8J8TTB6)
  L-aspartate + ATP = 4-phospho-L-aspartate + ADP [RHEA:23776]
Step 4 of 5: homoserine kinase (EC 2.7.1.39). Genes: thrB (CV102_12890, A0A8J8Q401)
  L-homoserine + ATP = O-phospho-L-homoserine + ADP + H(+) [RHEA:13985]
Step 5 of 5: threonine synthase (EC 4.2.3.1). Genes: CV102_06195 (A0A8J8Q3Q8), thrC (CV102_13885, A0A8J8TPV3)
  O-phospho-L-homoserine + H2O = L-threonine + phosphate [RHEA:10840]

Not placed at a step:
Other members. Genes: CV102_13345 (A0A8J8Q126)
